Phytohormone action > abscisic acid > perception and signalling > signal transducer (KEG)
Erigeron canadensis, MapMan bin assignment (PLAZA 5.0)

Identifier: 11.1.2.4
Parent bin: Phytohormone action > abscisic acid > perception and signalling

Genes assigned to this bin (1):
- ECA236G1978
